Fatty acid biosynthesis in Glycomyces sambucus

Class: Lipid metabolism. Proteins placed by automatic annotation (unreviewed entries).

Member: beta-ketoacyl-[acyl-carrier-protein] synthase III (EC 2.3.1.180). Genes: fabH (SAMN05216298_0889, A0A1G9DH28)
  malonyl-[ACP] + acetyl-CoA + H(+) = 3-oxobutanoyl-[ACP] + CO2 + CoA [RHEA:12080]
Member: beta-ketoacyl-[acyl-carrier-protein] synthase I (EC 2.3.1.41); beta-ketoacyl-[acyl-carrier-protein] synthase II (EC 2.3.1.179). Genes: SAMN05216298_0891 (A0A1G9DH33)
  a fatty acyl-[ACP] + malonyl-[ACP] + H(+) = a 3-oxoacyl-[ACP] + holo-[ACP] + CO2 [RHEA:22836]
  (9Z)-hexadecenoyl-[ACP] + malonyl-[ACP] + H(+) = 3-oxo-(11Z)-octadecenoyl-[ACP] + holo-[ACP] + CO2 [RHEA:55040]
Other members. Genes: acpP (SAMN05216298_0890, A0A1G9DGW9)
